One subsystem of EMBL GEMs Albidovulum xiamenense CGMCC 1 10789, a genome-scale metabolic model of Albidovulum xiamenense CGMCC 1 10789: 11 reactions and 8 genes.
The model file names no subsystems; reactions are grouped by the subsystem or pathway that their identifiers have in BiGG, VMH, KEGG or MetaCyc, so a group may be only a fragment of its pathway.

1. 3-deoxy -D-manno-octulosonic -acid 8-phosphate synthase, EC 2.5.1.55
   D-Arabinose 5-phosphate + H2O + Phosphoenolpyruvate => 3-Deoxy-D-manno-octulosonate 8-phosphate + Phosphate  (cytosol)
   Genes: WP_092500466.1

2. 3-deoxy-manno-octulosonate-8-phosphatase, EC 3.1.3.45
   H2O + 3-Deoxy-D-manno-octulosonate 8-phosphate => 3-Deoxy-D-manno-2-octulosonate + Phosphate  (cytosol)

3. 3-deoxy-manno-octulosonate cytidylyltransferase, EC 2.7.7.38
   CTP + 3-Deoxy-D-manno-2-octulosonate => CMP-3-deoxy-D-manno-octulosonate + Diphosphate  (cytosol)
   Genes: WP_092500281.1

4. 3-deoxy-D-manno-octulosonic acid transferase, EC 2.4.99.12
   CMP-3-deoxy-D-manno-octulosonate + 2,3,2'3'-Tetrakis(beta-hydroxymyristoyl)-D-glucosaminyl-1,6-beta-D-glucosamine 1,4'-bisphosphate => CMP + H+ + KDO-lipid IV(A)  (cytosol)
   Genes: WP_092497815.1

5. 3-deoxy-D-manno-octulosonic acid transferase, EC 2.4.99.13
   CMP-3-deoxy-D-manno-octulosonate + KDO-lipid IV(A) => CMP + H+ + KDO(2)-lipid IV(A)  (cytosol)
   Genes: WP_092497815.1

6. UDP-N-acetylglucosamine acyltransferase, EC 2.3.1.129
   (R)-3-Hydroxytetradecanoyl-[acyl-carrier protein] + UDP-N-acetyl-D-glucosamine <=> Acyl carrier protein + UDP-3-O-(3-hydroxytetradecanoyl)-N-acetylglucosamine  (cytosol)
   Genes: WP_092499276.1 or (WP_092498650.1 and WP_092499276.1)

7. UDP-3-O-acetylglucosamine deacetylase, EC 3.5.1.108
   H2O + UDP-3-O-(3-hydroxytetradecanoyl)-N-acetylglucosamine => Acetate + UDP-3-O-(3-hydroxytetradecanoyl)-D-glucosamine  (cytosol)
   Genes: WP_092499772.1

8. UDP-3-O-(3-hydroxymyristoyl)glucosamine acyltransferase, EC 2.3.1.191
   (R)-3-Hydroxytetradecanoyl-[acyl-carrier protein] + UDP-3-O-(3-hydroxytetradecanoyl)-D-glucosamine => Acyl carrier protein + H+ + UDP-2,3-bis(3-hydroxytetradecanoyl)glucosamine  (cytosol)
   Genes: WP_092499278.1

9. Lipid A disaccaride synthase, EC 2.4.1.182
   2,3-Bis(3-hydroxytetradecanoyl)-beta-D-glucosaminyl 1-phosphate + UDP-2,3-bis(3-hydroxytetradecanoyl)glucosamine => H+ + Lipid A Disaccharide + UDP  (cytosol)
   Genes: WP_092500773.1

10. Tetraacyldisaccharide 4'kinase, EC 2.7.1.130
   ATP + Lipid A Disaccharide => ADP + H+ + 2,3,2'3'-Tetrakis(beta-hydroxymyristoyl)-D-glucosaminyl-1,6-beta-D-glucosamine 1,4'-bisphosphate  (cytosol)

11. UDP-sugar hydrolase, EC 3.6.1.54
   H2O + UDP-2,3-bis(3-hydroxytetradecanoyl)glucosamine => 2 H+ + 2,3-Bis(3-hydroxytetradecanoyl)-beta-D-glucosaminyl 1-phosphate + UMP  (cytosol)

Subsystem: Lipopolysaccharide Biosynthesis / Recycling